# Pantothenate and CoA biosynthesis - Yoonia phaeophyticola
KEGG pathway yphy00770
Organism: Yoonia phaeophyticola (Prokaryotes > Bacteria > Alphaproteobacteria > Yoonia)
Genes are placed on KEGG's reference pathway by orthology. The organism may not use every step.
Class: Metabolism > Metabolism of cofactors and vitamins

## Coenzyme A biosynthesis, pantothenate => CoA (module M00120, complete in this genome)
1. Pantothenate => D-4'-Phosphopantothenate. ATP + Pantothenate <=> ADP + D-4'-Phosphopantothenate (R03018, EC 2.7.1.33). Catalysed by type III pantothenate kinase: AABB29_17315.
2. D-4'-Phosphopantothenate => (R)-4'-Phosphopantothenoyl-L-cysteine. CTP + D-4'-Phosphopantothenate + L-Cysteine <=> CMP + Diphosphate + (R)-4'-Phosphopantothenoyl-L-cysteine (R04231, EC 6.3.2.5). Catalysed by phosphopantothenoylcysteine decarboxylase / phosphopantothenate---cysteine ligase: coaBC (AABB29_18805).
3. (R)-4'-Phosphopantothenoyl-L-cysteine => Pantetheine 4'-phosphate. (R)-4'-Phosphopantothenoyl-L-cysteine <=> Pantetheine 4'-phosphate + CO2 (R03269, EC 4.1.1.36). Catalysed by phosphopantothenoylcysteine decarboxylase / phosphopantothenate---cysteine ligase: coaBC.
4. Pantetheine 4'-phosphate <=> Dephospho-CoA. ATP + Pantetheine 4'-phosphate <=> Diphosphate + Dephospho-CoA (R03035, EC 2.7.7.3). Catalysed by pantetheine-phosphate adenylyltransferase: coaD (AABB29_12400).
5. Dephospho-CoA => CoA. ATP + Dephospho-CoA <=> ADP + CoA (R00130, EC 2.7.1.24). Catalysed by dephospho-CoA kinase: coaE (AABB29_03040).

## Pyrimidine degradation, uracil => beta-alanine, thymine => 3-aminoisobutanoate (module M00046, partly present)
1. Uracil <=> 5,6-Dihydrouracil. 5,6-Dihydrouracil + NAD+ <=> Uracil + NADH + H+ (R00977, EC 1.3.1.1). Catalysed by dihydropyrimidine dehydrogenase (NAD+) subunit PreA: AABB29_11215.
2. 5,6-Dihydrouracil => 3-Ureidopropionate. 5,6-Dihydrouracil + H2O <=> 3-Ureidopropionate (R02269, EC 3.5.2.2). Catalysed by dihydropyrimidinase: hydA (AABB29_03325).
3. 3-Ureidopropionate => beta-Alanine. 3-Ureidopropionate + H2O <=> beta-Alanine + CO2 + Ammonia (R00905, EC 3.5.1.6). Catalysed by beta-ureidopropionase / N-carbamoyl-L-amino-acid hydrolase: AABB29_03320.
4. New starting compound: Thymine => (R)-5,6-Dihydrothymine. (R)-5,6-Dihydrothymine + NAD+ <=> Thymine + NADH + H+ (R11026, EC 1.3.1.1). Catalysed by dihydropyrimidine dehydrogenase (NAD+) subunit PreA: AABB29_11215.
5. (R)-5,6-Dihydrothymine => (R)-3-Ureidoisobutyrate. (R)-5,6-Dihydrothymine + H2O <=> (R)-3-Ureidoisobutyrate (R03055, EC 3.5.2.2). Catalysed by dihydropyrimidinase: hydA.
6. (R)-3-Ureidoisobutyrate => (R)-3-Amino-2-methylpropanoate. (R)-3-Ureidoisobutyrate + H2O <=> (R)-3-Amino-2-methylpropanoate + CO2 + Ammonia (R04666, EC 3.5.1.6). Catalysed by beta-ureidopropionase / N-carbamoyl-L-amino-acid hydrolase: AABB29_03320.

## Pantothenate biosynthesis, valine/L-aspartate => pantothenate (module M00119, partly present)
1. L-Valine <=> 3-Methyl-2-oxobutanoic acid. L-Valine + 2-Oxoglutarate <=> 3-Methyl-2-oxobutanoic acid + L-Glutamate (R01214, EC 2.6.1.42). Catalysed by branched-chain amino acid aminotransferase: AABB29_04655, AABB29_15985.
2. 3-Methyl-2-oxobutanoic acid => 2-Dehydropantoate. 5,10-Methylenetetrahydrofolate + 3-Methyl-2-oxobutanoic acid + H2O <=> Tetrahydrofolate + 2-Dehydropantoate (R01226, EC 2.1.2.11). Catalysed by 3-methyl-2-oxobutanoate hydroxymethyltransferase: panB (AABB29_03415).
3. 2-Dehydropantoate <=> (R)-Pantoate. Reaction R02472. No gene is listed for this step.
4. New starting compound: L-Aspartate => beta-Alanine. Reaction R00489. No gene is listed for this step.
5. (R)-Pantoate + beta-Alanine => Pantothenate. ATP + (R)-Pantoate + beta-Alanine <=> AMP + Diphosphate + Pantothenate (R02473, EC 6.3.2.1). Catalysed by pantoate--beta-alanine ligase: panC (AABB29_03420).

## Further reactions
  3-Aminopropanal => beta-Alanine. 3-Aminopropanal + NAD+ + H2O <=> beta-Alanine + NADH + H+ (R00904, EC 1.2.1.3). Catalysed by aldehyde dehydrogenase (NAD+): AABB29_03380, AABB29_04300, AABB29_07610.
  Pantetheine 4'-phosphate <=> Dephospho-CoA. Dephospho-CoA + H2O <=> Pantetheine 4'-phosphate + AMP (R03036, EC 3.6.1.9). Catalysed by nucleoside triphosphate diphosphatase: mazG (AABB29_14970).
  CoA + Apo-[acyl-carrier protein] => Acyl-carrier protein + Adenosine 3',5'-bisphosphate. CoA + Apo-[acyl-carrier protein] <=> Adenosine 3',5'-bisphosphate + Acyl-carrier protein (R01625, EC 2.7.8.7, 2.7.8.-). Catalysed by holo-[acyl-carrier protein] synthase: acpS (AABB29_05915); 4'-phosphopantetheinyl transferase: AABB29_00985.
  Pyruvate => (S)-2-Acetolactate. (S)-2-Acetolactate + CO2 <=> 2 Pyruvate (R00226, EC 2.2.1.6). Catalysed by acetolactate synthase I/II/III large subunit: AABB29_07225, AABB29_15225; acetolactate synthase I/III small subunit: ilvN (AABB29_15235).
  (S)-2-Acetolactate => (R)-2,3-Dihydroxy-3-methylbutanoate. (R)-2,3-Dihydroxy-3-methylbutanoate + NADP+ <=> (S)-2-Acetolactate + NADPH + H+ (R04439, EC 1.1.1.86). Catalysed by ketol-acid reductoisomerase: ilvC (AABB29_14590).
  (R)-2,3-Dihydroxy-3-methylbutanoate => 3-Methyl-2-oxobutanoic acid. (R)-2,3-Dihydroxy-3-methylbutanoate <=> 3-Methyl-2-oxobutanoic acid + H2O (R04441, EC 4.2.1.9). Catalysed by dihydroxy-acid dehydratase: ilvD (AABB29_00645).
  Pantetheine => Pantetheine 4'-phosphate. ATP + Pantetheine <=> ADP + Pantetheine 4'-phosphate (R02971, EC 2.7.1.33). Catalysed by type III pantothenate kinase: AABB29_17315.
  N-((R)-Pantothenoyl)-L-cysteine => (R)-4'-Phosphopantothenoyl-L-cysteine. ATP + N-((R)-Pantothenoyl)-L-cysteine <=> ADP + (R)-4'-Phosphopantothenoyl-L-cysteine (R04391, EC 2.7.1.33). Catalysed by type III pantothenate kinase: AABB29_17315.

## Modules complete in this genome
  Valine/isoleucine biosynthesis, pyruvate => valine / 2-oxobutanoate => isoleucine (M00019)
  Coenzyme A biosynthesis, pantothenate => CoA (M00120)
